Inositol phosphate metabolism in Cynoglossus semilaevis
Subsystem of 244447 (GEMsforTrophicLevels), a genome-scale metabolic model of Cynoglossus semilaevis. It holds 92 reactions and 128 genes.

1. HMR_7654, EC 2.7.4.21
   5-pp-inspP5 + H2O → H+ + myo-inositol-hexakisphosphate + Pi  (nucleus)
   Genes: ppip5k1b or LOC103386166 or ppip5k1a or ip6k1

2. HMR_8800, EC 2.7.1.151
   1D-myo-inositol-1,3,4,6-tetrakisphosphate + ATP → 1D-myo-inositol-1,3,4,5,6-pentakisphosphate + ADP + H+  (nucleus)
   Genes: ipmkb

3. HMR_8836, EC 2.7.4.21
   1D-myo-inositol-bisdiphosphate-tetrakisphosphate + 2 H2O → 1D-myo-inositol-1,3,4,5,6-pentakisphosphate + H+ + Pi + PPi  (nucleus)
   Genes: ppip5k1b or LOC103386166 or ppip5k1a or ip6k1

4. Phosphatidylinositol 4-Phosphate 3-Kinase, Endoplasmic Reticulum, EC 2.7.1.68
   ATP + 1-phosphatidyl-1D-myo-inositol-4-phosphate → ADP + H+ + 1-phosphatidyl-1D-myo-inositol-3,4-bisphosphate  (endoplasmic reticulum)
   Genes: pik3c2b
   Evidence: PMID 9830063

5. HMR_0663, EC 3.1.4.11
   H2O + PI pool → 1,2-diacylglycerol-LD-PI pool + H+ + inositol-1-phosphate  (cytosol)
   Genes: plcb2 or plcg2 or plcb4b or LOC103381058 or LOC103382183 or plcl1 or plch2a or plcl2 or plce1 or plcxd2 or LOC103396221 or LOC103392750 or LOC103380431 or plcd4a or plch1 or plcd4b or ENSCSEG00000017170 or LOC112486245 or plcd1a or ENSCSEG00000018098 or plcb3 or ENSCSEG00000021013
   Evidence: PMID 11509606, 7356635

6. HMR_4308, EC 5.5.1.4
   inositol-1-phosphate → glucose-6-phosphate  (cytosol)
   Genes: LOC103379922
   Evidence: PMID 12941308

7. HMR_6572, EC 5.5.1.4
   glucose-6-phosphate → 1D-myo-inositol-3-phosphate  (cytosol)
   Genes: LOC103379922

8. HMR_6571, EC 3.1.3.25
   1D-myo-inositol-3-phosphate + H2O → inositol + Pi  (cytosol)
   Genes: ENSCSEG00000015027 or ENSCSEG00000015032 or LOC103377369

9. HMR_6539, EC 1.13.99.1
   inositol + O2 → glucuronate + H+ + H2O  (cytosol)
   Genes: miox
   Evidence: PMID 15504367, 2226462, 6822903

10. HMR_6540, EC 3.1.3.25
   H2O + inositol-1-phosphate → inositol + Pi  (cytosol)
   Genes: ENSCSEG00000015027 or ENSCSEG00000015032 or LOC103377369
   Evidence: PMID 1319157, 2829849, 2906139, 2999094

11. HMR_6542, EC 2.7.1.137
   ATP + PI pool → 1-phosphatidyl-1D-myo-inositol-3-phosphate + ADP + H+  (cytosol)
   Genes: pik3c3

12. HMR_6543, EC 3.1.3.64
   1-phosphatidyl-1D-myo-inositol-3-phosphate + H2O → PI pool + Pi  (cytosol)
   Genes: mtm1
   Evidence: PMID 7556092

13. HMR_6546, EC 2.7.1.67
   ATP + PI pool → 1-phosphatidyl-1D-myo-inositol-4-phosphate + ADP + H+  (cytosol)
   Genes: pi4k2a or pi4k2b or LOC103393831 or pi4kab or LOC103388053
   Evidence: PMID 7556092

14. HMR_6547, EC 3.1.3.-
   1-phosphatidyl-1D-myo-inositol-4-phosphate + H2O → PI pool + Pi  (cytosol)
   Genes: ctdspl2b or sgpp2 or plppr5b or LOC103397903 or LOC103397939 or ENSCSEG00000008142 or plpp6 or LOC103380289 or mtmr6 or LOC103396952 or sacm1lb or inpp5f or ctdspl2a or LOC103382704 or LOC103394320 or LOC103390200 or mtmr14 or LOC103389143 or LOC103396185 or mtmr7a or mtmr2 or inppl1a or ENSCSEG00000019022 or phpt1 or nt5m or LOC103380814 or fig4a
   Evidence: PMID 7556092

15. HMR_6579, EC 2.7.1.68
   ATP + PI pool → 1-phosphatidyl-1D-myo-inositol-5-phosphate + ADP + H+  (cytosol)
   Genes: LOC103388166 or LOC103394543 or pip5k1ca or pip5k1bb or LOC103395913 or pip5k1ba or LOC103397566 or pip5kl1
   Evidence: PMID 9211928, 10231032, 11493657, 10358929

16. HMR_6554, EC 2.7.1.149
   1-phosphatidyl-1D-myo-inositol-5-phosphate + ATP → ADP + H+ + phosphatidylinositol-4,5-bisphosphate  (cytosol)
   Genes: LOC103386054 or pip4k2aa or pip4k2ca or LOC103384355
   Evidence: PMID 9356448, 7567999, 11756679, 9295334, 7556092

17. HMR_6552, EC 3.1.3.36
   H2O + phosphatidylinositol-4,5-bisphosphate → 1-phosphatidyl-1D-myo-inositol-4-phosphate + Pi  (cytosol)
   Genes: ocrl or LOC103397902 or LOC103396951 or inpp5b or synj1

18. HMR_6548, EC 2.7.1.154
   1-phosphatidyl-1D-myo-inositol-4-phosphate + ATP → 1-phosphatidyl-1D-myo-inositol-3,4-bisphosphate + ADP + H+  (cytosol)
   Genes: (pik3c2a and pik3c2b) or pik3r5 or ENSCSEG00000013239 or LOC103393693

19. 1-Phosphatidyl-1D-Myo-Inositol-3, 4-Bisphosphate 4-Phosphohydrolase, EC 3.1.3.66
   1-phosphatidyl-1D-myo-inositol-3,4-bisphosphate + H2O → 1-phosphatidyl-1D-myo-inositol-3-phosphate + Pi  (cytosol)
   Genes: inpp4aa or LOC103389601 or inpp4b

20. HMR_6544, EC 2.7.1.150
   1-phosphatidyl-1D-myo-inositol-3-phosphate + ATP → 1-phosphatidyl-myo-inositol-3,5-bisphosphate + ADP + H+  (cytosol)
   Genes: pikfyve
   Evidence: PMID 9211928, 10231032, 11493657, 10358929

21. HMR 6545, EC 3.1.3.-
   1-phosphatidyl-myo-inositol-3,5-bisphosphate + H2O → 1-phosphatidyl-1D-myo-inositol-3-phosphate + Pi  (cytosol)
   Genes: ctdspl2b or sgpp2 or plppr5b or LOC103397903 or LOC103397939 or ENSCSEG00000008142 or plpp6 or LOC103380289 or mtmr6 or LOC103396952 or sacm1lb or inpp5f or ctdspl2a or LOC103382704 or LOC103394320 or LOC103390200 or mtmr14 or LOC103389143 or asb12b or LOC103396185 or mtmr7a or mtmr2 or inppl1a or ENSCSEG00000019022 or phpt1 or nt5m or ENSCSEG00000020282 or LOC103380814 or fig4a

22. HMR_8813, EC 2.7.1.68
   1-phosphatidyl-1D-myo-inositol-3-phosphate + ATP → 1-phosphatidyl-1D-myo-inositol-3,4-bisphosphate + ADP + H+  (cytosol)
   Genes: LOC103388166 or LOC103394543 or pip5k1ca or pip5k1bb or LOC103395913 or pip5k1ba or LOC103397566 or pip5kl1

23. Phosphatidylinositol-3, 4, 5-Trisphosphate 3-Phosphatase, EC 3.1.3.67
   1-phosphatidyl-1D-myo-inositol-3,4-bisphosphate + H2O → 1-phosphatidyl-1D-myo-inositol-4-phosphate + Pi  (cytosol)
   Genes: tpte

24. HMR_6551, EC 2.7.1.68
   1-phosphatidyl-1D-myo-inositol-4-phosphate + ATP → ADP + H+ + phosphatidylinositol-4,5-bisphosphate  (cytosol)
   Genes: LOC103388166 or LOC103394543 or pip5k1ca or pip5k1bb or LOC103395913 or pip5k1ba or LOC103397566 or pip5kl1

25. HMR_6553, EC 3.1.3.78
   H2O + phosphatidylinositol-4,5-bisphosphate → 1-phosphatidyl-1D-myo-inositol-5-phosphate + Pi  (cytosol)
   Genes: LOC103388924 or pip4p2 or pip4p1a

26. Phosphatidylinositol-3, 4, 5-Trisphosphate 3-Phosphatase, EC 3.1.3.67
   1-phosphatidyl-1D-myo-inositol-5-phosphate + H2O → PI pool + Pi  (cytosol)
   Genes: tpte
   Evidence: PMID 7556092, 9367831

27. HMR_6587, EC 2.7.1.137
   1-phosphatidyl-1D-myo-inositol-5-phosphate + ATP → 1-phosphatidyl-myo-inositol-3,5-bisphosphate + ADP + H+  (cytosol)
   Genes: pik3c3
   Evidence: PMID 9211928, 9043658, 11493657, 10358929

28. HMR_8824, EC 2.7.1.137
   1-phosphatidyl-1D-myo-inositol-5-phosphate + ATP → ADP + H+ + phosphatidylinositol-3,5-bisphosphate  (cytosol)
   Genes: pik3c3

29. HMR_6591, EC 3.1.3.-
   H2O + phosphatidylinositol-3,5-bisphosphate → 1-phosphatidyl-1D-myo-inositol-5-phosphate + Pi  (cytosol)
   Genes: ctdspl2b or sgpp2 or plppr5b or LOC103397903 or LOC103397939 or ENSCSEG00000008142 or plpp6 or LOC103380289 or mtmr6 or LOC103396952 or sacm1lb or inpp5f or ctdspl2a or LOC103382704 or LOC103394320 or LOC103390200 or mtmr14 or LOC103389143 or LOC103396185 or mtmr7a or mtmr2 or inppl1a or ENSCSEG00000019022 or phpt1 or nt5m or LOC103380814 or fig4a
   Evidence: PMID 7556092

30. 1-Phosphatidylinositol-4-Phosphate 5-Kinase, EC 2.7.1.68
   ATP + phosphatidylinositol-3,5-bisphosphate → ADP + H+ + phosphatidylinositol-3,4,5-trisphosphate  (cytosol)
   Genes: LOC103388166 or LOC103394543 or pip5k1ca or pip5k1bb or LOC103395913 or pip5k1ba or LOC103397566 or pip5kl1
   Evidence: PMID 9211928, 10231032, 11493657, 10358929

31. HMR_6556, EC 3.1.3.67
   H2O + phosphatidylinositol-3,4,5-trisphosphate → phosphatidylinositol-4,5-bisphosphate + Pi  (cytosol)
   Genes: tpte

32. HMR_6555, EC 2.7.1.153
   ATP + phosphatidylinositol-4,5-bisphosphate → ADP + H+ + phosphatidylinositol-3,4,5-trisphosphate  (cytosol)
   Genes: ((ENSCSEG00000007370 or LOC103396148 or LOC103396566) and (LOC103398008 or pik3r1)) or pik3r3b or pik3r6 or pik3r5 or pik3cd or LOC103395817 or pik3r2 or pik3cb or LOC103393693 or LOC103394768 or pik3cg

33. HMR_6557, EC 3.1.3.-
   H2O + phosphatidylinositol-3,4,5-trisphosphate → 1-phosphatidyl-1D-myo-inositol-3,4-bisphosphate + Pi  (cytosol)
   Genes: ctdspl2b or sgpp2 or plppr5b or LOC103397903 or LOC103397939 or ENSCSEG00000008142 or plpp6 or LOC103380289 or mtmr6 or LOC103396952 or sacm1lb or inpp5f or ctdspl2a or LOC103382704 or LOC103394320 or LOC103390200 or mtmr14 or LOC103389143 or asb12b or LOC103396185 or mtmr7a or mtmr2 or inppl1a or ENSCSEG00000019022 or phpt1 or nt5m or ENSCSEG00000020282 or LOC103380814 or fig4a
   Evidence: PMID 7556092

34. HMR_6592, EC 2.7.1.68
   1-phosphatidyl-1D-myo-inositol-3,4-bisphosphate + ATP → ADP + H+ + phosphatidylinositol-3,4,5-trisphosphate  (cytosol)
   Genes: LOC103388166 or LOC103394543 or pip5k1ca or pip5k1bb or LOC103395913 or pip5k1ba or LOC103397566 or pip5kl1
   Evidence: PMID 9211928, 10231032, 11493657, 10358929

35. Phosphatidylinositol-3, 4, 5-Trisphosphate 3-Phosphatase, EC 3.1.3.67
   H2O + phosphatidylinositol-3,4,5-trisphosphate → phosphatidylinositol-3,5-bisphosphate + Pi  (cytosol)
   Genes: tpte
   Evidence: PMID 7556092

36. HMR_6559, EC 3.1.4.11
   H2O + phosphatidylinositol-4,5-bisphosphate → 1,2-diacylglycerol-LD-PI pool + D-myo-inositol-1,4,5-trisphosphate + H+  (cytosol)
   Genes: plcb2 or plcg2 or plcb4b or LOC103381058 or LOC103382183 or plcl1 or plch2a or plcl2 or plce1 or plcxd2 or LOC103396221 or LOC103392750 or LOC103380431 or plcd4a or plch1 or plcd4b or ENSCSEG00000017170 or LOC112486245 or plcd1a or ENSCSEG00000018098 or plcb3 or ENSCSEG00000021013

37. HMR_6560, EC 3.1.3.56
   D-myo-inositol-1,4,5-trisphosphate + H2O → 1D-myo-inositol-1,4-bisphosphate + Pi  (cytosol)
   Genes: inpp5ja or inpp5ka or inpp5kb or inpp5a

38. HMR_6561, EC 3.1.3.57
   1D-myo-inositol-1,4-bisphosphate + H2O → 1D-myo-inositol-4-phosphate + Pi  (cytosol)
   Genes: inpp1

39. HMR_6562, EC 3.1.3.25
   1D-myo-inositol-4-phosphate + H2O → inositol + Pi  (cytosol)
   Genes: ENSCSEG00000015027 or ENSCSEG00000015032 or LOC103377369

40. HMR_8806
   1D-myo-inositol-1,4-bisphosphate + H2O → inositol-1-phosphate + Pi  (cytosol)

41. HMR_6563, EC 2.7.1.127
   ATP + D-myo-inositol-1,4,5-trisphosphate → 1D-myo-inositol-1,3,4,5-tetrakisphosphate + ADP + H+  (cytosol)
   Genes: itpka or itpkcb or itpkb

42. HMR_6564, EC 3.1.3.62
   1D-myo-inositol-1,3,4,5-tetrakisphosphate + H2O → D-myo-inositol-1,4,5-trisphosphate + Pi  (cytosol)
   Genes: minpp1b or minpp1a or ENSCSEG00000016274

43. HMR_6573, EC 2.7.1.151
   ATP + D-myo-inositol-1,4,5-trisphosphate → 1D-myo-inositol-1,4,5,6-tetrakisphosphate + ADP + H+  (cytosol)
   Genes: ipmkb

44. HMR_6574, EC 2.7.1.151
   1D-myo-inositol-1,4,5,6-tetrakisphosphate + ATP → 1D-myo-inositol-1,3,4,5,6-pentakisphosphate + ADP + H+  (cytosol)
   Genes: ipmkb

45. HMR_6575, EC 2.7.1.134
   1D-myo-inositol-1,3,4,5,6-pentakisphosphate + ADP + H+ ⇌ 1D-myo-inositol-3,4,5,6-tetrakisphosphate + ATP  (cytosol)
   Genes: itpk1b

46. HMR_6576, EC 2.7.1.158
   1D-myo-inositol-1,3,4,5,6-pentakisphosphate + ATP → ADP + H+ + myo-inositol-hexakisphosphate  (cytosol)
   Genes: ippk

47. HMR_7652, EC 2.7.4.21
   ATP + myo-inositol-hexakisphosphate → 5-pp-inspP5 + ADP  (cytosol)
   Genes: ppip5k1b or LOC103386166 or ppip5k1a or ip6k1

48. HMR_7655, EC 3.6.1.52
   5-pp-inspP5 + H2O → H+ + myo-inositol-hexakisphosphate + Pi  (cytosol)
   Genes: nudt4a or nudt4b or nudt3b

49. HMR_7656, EC 2.7.4.24
   5-pp-inspP5 + ATP → 1D-myo-inositol-bisdiphosphate-tetrakisphosphate + ADP  (cytosol)
   Genes: ppip5k1b or ppip5k1a

50. HMR_8835, EC 2.7.4.21
   1D-myo-inositol-bisdiphosphate-tetrakisphosphate + 2 H2O → 1D-myo-inositol-1,3,4,5,6-pentakisphosphate + H+ + Pi + PPi  (cytosol)
   Genes: ppip5k1b or LOC103386166 or ppip5k1a or ip6k1

51. HMR_10067
   1D-myo-inositol-1,3,4,5,6-pentakisphosphate + H2O → 1D-myo-inositol-1,4,5,6-tetrakisphosphate + Pi  (cytosol)
   Genes: ipmkb

52. HMR_10068
   1D-myo-inositol-1,4,5,6-tetrakisphosphate + H2O → D-myo-inositol-1,4,5-trisphosphate + Pi  (cytosol)

53. HMR_6565, EC 3.1.3.56, 3.1.3.86
   1D-myo-inositol-1,3,4,5-tetrakisphosphate + H2O → 1D-myo-inositol-1,3,4-trisphosphate + Pi  (cytosol)
   Genes: inpp5ja or inpp5d or inpp5ka or inpp5kb or inpp5a

54. HMR_6566, EC 2.7.1.159
   1D-myo-inositol-1,3,4-trisphosphate + ATP → 1D-myo-inositol-1,3,4,5-tetrakisphosphate + ADP + H+  (cytosol)
   Genes: itpk1b

55. HMR_6567, EC 2.7.1.159
   1D-myo-inositol-1,3,4-trisphosphate + ATP → 1D-myo-inositol-1,3,4,6-tetrakisphosphate + ADP + H+  (cytosol)
   Genes: itpk1b

56. HMR_6568, EC 2.7.1.140
   1D-myo-inositol-1,3,4,6-tetrakisphosphate + ATP → 1D-myo-inositol-1,3,4,5,6-pentakisphosphate + ADP + H+  (cytosol)
   Genes: ipmkb

57. HMR_6569, EC 3.1.3.57
   1D-myo-inositol-1,3,4-trisphosphate + H2O → 1D-myo-inositol-3,4-bisphosphate + Pi  (cytosol)
   Genes: inpp1

58. HMR_6570, EC 3.1.3.66
   1D-myo-inositol-3,4-bisphosphate + H2O → 1D-myo-inositol-3-phosphate + Pi  (cytosol)
   Genes: inpp4aa or LOC103389601 or inpp4b

59. HMR_8801
   1D-myo-inositol-1,3,4-trisphosphate + H2O → inositol-1,3-bisphosphate + Pi  (cytosol)

60. HMR_8802
   H2O + inositol-1,3-bisphosphate → inositol-1-phosphate + Pi  (cytosol)
   Genes: mtm1

61. HMR_8822, EC 3.1.4.11
   1-phosphatidyl-1D-myo-inositol-4-phosphate + H2O → 1,2-diacylglycerol-LD-PI pool + 1D-myo-inositol-1,4-bisphosphate + H+  (cytosol)
   Genes: plcb2 or plcg2 or plcb4b or LOC103381058 or LOC103382183 or plcl1 or plch2a or plcl2 or plce1 or plcxd2 or LOC103396221 or LOC103392750 or LOC103380431 or plcd4a or plch1 or plcd4b or ENSCSEG00000017170 or LOC112486245 or plcd1a or ENSCSEG00000018098 or plcb3 or ENSCSEG00000021013

62. HMR_8815, EC 2.7.1.68
   1-phosphatidyl-1D-myo-inositol-3-phosphate + ATP → ADP + H+ + phosphatidylinositol-3,5-bisphosphate  (cytosol)
   Genes: LOC103388166 or LOC103394543 or pip5k1ca or pip5k1bb or LOC103395913 or pip5k1ba or LOC103397566 or pip5kl1

63. 1-Phosphatidylinositol-4-Phosphate 5-Kinase, EC 2.7.1.68
   ATP + PI pool → 1-phosphatidyl-1D-myo-inositol-5-phosphate + ADP + H+  (Golgi apparatus)
   Genes: LOC103388166 or LOC103394543 or pip5k1ca or pip5k1bb or LOC103395913 or pip5k1ba or LOC103397566 or pip5kl1
   Evidence: PMID 9211928, 10231032, 11493657, 10358929

64. Phosphatidylinositol-3, 4, 5-Trisphosphate 3-Phosphatase, EC 3.1.3.67
   1-phosphatidyl-1D-myo-inositol-5-phosphate + H2O → PI pool + Pi  (Golgi apparatus)
   Genes: tpte
   Evidence: PMID 7556092, 9367831

65. HMR_6588, EC 2.7.1.137
   1-phosphatidyl-1D-myo-inositol-5-phosphate + ATP → 1-phosphatidyl-myo-inositol-3,5-bisphosphate + ADP + H+  (Golgi apparatus)
   Genes: pik3c3
   Evidence: PMID 9211928, 9043658, 11493657, 10358929

66. HMR_6581, EC 2.7.1.68
   ATP + PI pool → 1-phosphatidyl-1D-myo-inositol-5-phosphate + ADP + H+  (endoplasmic reticulum)
   Genes: LOC103388166 or LOC103394543 or pip5k1ca or pip5k1bb or LOC103395913 or pip5k1ba or LOC103397566 or pip5kl1
   Evidence: PMID 9211928, 10231032, 11493657, 10358929

67. HMR_6585, EC 3.1.3.67
   1-phosphatidyl-1D-myo-inositol-5-phosphate + H2O → PI pool + Pi  (endoplasmic reticulum)
   Genes: tpte
   Evidence: PMID 7556092, 9367831

68. HMR_8827, EC 2.7.1.154
   ATP + PI pool → 1-phosphatidyl-1D-myo-inositol-3-phosphate + ADP + H+  (endoplasmic reticulum)
   Genes: (pik3c2a and pik3c2b) or ENSCSEG00000013239

69. HMR_6589, EC 2.7.1.137
   1-phosphatidyl-1D-myo-inositol-5-phosphate + ATP → 1-phosphatidyl-myo-inositol-3,5-bisphosphate + ADP + H+  (endoplasmic reticulum)
   Genes: pik3c3
   Evidence: PMID 9211928, 9043658, 11493657, 10358929

70. HMR_8825, EC 2.7.1.154
   1-phosphatidyl-1D-myo-inositol-5-phosphate + ATP → ADP + H+ + phosphatidylinositol-3,5-bisphosphate  (endoplasmic reticulum)
   Genes: (pik3c2a and pik3c2b) or ENSCSEG00000013239

71. HMR_8799, EC 2.7.1.151
   1D-myo-inositol-1,3,4,5-tetrakisphosphate + ATP → 1D-myo-inositol-1,3,4,5,6-pentakisphosphate + ADP + H+  (nucleus)
   Genes: ipmkb

72. HMR_8803, EC 2.7.1.151
   1D-myo-inositol-1,4,5,6-tetrakisphosphate + ATP → 1D-myo-inositol-1,3,4,5,6-pentakisphosphate + ADP + H+  (nucleus)
   Genes: ipmkb

73. HMR_8804, EC 2.7.1.151
   ATP + D-myo-inositol-1,4,5-trisphosphate → 1D-myo-inositol-1,4,5,6-tetrakisphosphate + ADP + H+  (nucleus)
   Genes: ipmkb

74. HMR_8805, EC 2.7.1.151
   ATP + D-myo-inositol-1,4,5-trisphosphate → 1D-myo-inositol-1,3,4,5-tetrakisphosphate + ADP + H+  (nucleus)
   Genes: ipmkb

75. HMR_8808
   H2O + phosphatidylinositol-3,4,5-trisphosphate → 1-phosphatidyl-1D-myo-inositol-3,4-bisphosphate + Pi  (nucleus)
   Genes: inpp5d or inppl1a

76. HMR_8809
   1-phosphatidyl-1D-myo-inositol-3,4-bisphosphate + H2O → 1-phosphatidyl-1D-myo-inositol-4-phosphate + Pi  (nucleus)
   Genes: mtm1

77. HMR_8819
   1-phosphatidyl-1D-myo-inositol-4-phosphate + ATP → 1-phosphatidyl-1D-myo-inositol-3,4-bisphosphate + ADP + H+  (nucleus)
   Genes: (pik3c2a and pik3c2b) or ENSCSEG00000013239

78. HMR_8810
   1-phosphatidyl-1D-myo-inositol-3,4-bisphosphate + H2O → 1-phosphatidyl-1D-myo-inositol-3-phosphate + Pi  (nucleus)
   Genes: inpp4aa or LOC103389601 or inpp4b

79. HMR_8812
   1-phosphatidyl-1D-myo-inositol-3-phosphate + H2O → PI pool + Pi  (nucleus)
   Genes: mtm1

80. HMR_8829
   ATP + PI pool → 1-phosphatidyl-1D-myo-inositol-3-phosphate + ADP + H+  (nucleus)
   Genes: pik3c3

81. HMR_8814
   1-phosphatidyl-1D-myo-inositol-3-phosphate + ATP → 1-phosphatidyl-1D-myo-inositol-3,4-bisphosphate + ADP + H+  (nucleus)
   Genes: LOC103388166 or LOC103394543 or pip5k1ca or pip5k1bb or LOC103395913 or pip5k1ba or LOC103397566 or pip5kl1

82. HMR_8811
   1-phosphatidyl-1D-myo-inositol-3,4-bisphosphate + ATP → ADP + H+ + phosphatidylinositol-3,4,5-trisphosphate  (nucleus)
   Genes: LOC103388166 or LOC103394543 or pip5k1ca or pip5k1bb or LOC103395913 or pip5k1ba or LOC103397566 or pip5kl1

83. HMR_8830
   ATP + PI pool → 1-phosphatidyl-1D-myo-inositol-4-phosphate + ADP + H+  (nucleus)
   Genes: pi4k2a or pi4k2b or LOC103393831 or pi4kab or LOC103388053

84. HMR_8820
   1-phosphatidyl-1D-myo-inositol-4-phosphate + H2O → PI pool + Pi  (nucleus)

85. HMR_8831
   ATP + PI pool → 1-phosphatidyl-1D-myo-inositol-5-phosphate + ADP + H+  (nucleus)
   Genes: LOC103388166 or LOC103394543 or pip5k1ca or pip5k1bb or LOC103395913 or pip5k1ba or LOC103397566 or pip5kl1

86. HMR_8826
   1-phosphatidyl-1D-myo-inositol-5-phosphate + ATP → ADP + H+ + phosphatidylinositol-4,5-bisphosphate  (nucleus)
   Genes: LOC103386054 or pip4k2aa or pip4k2ca or LOC103384355

87. HMR_8816
   ATP + phosphatidylinositol-4,5-bisphosphate → ADP + H+ + phosphatidylinositol-3,4,5-trisphosphate  (nucleus)
   Genes: pik3cd or ENSCSEG00000007370 or pik3cb or LOC103396148 or pik3cg or LOC103396566

88. HMR_8817
   H2O + phosphatidylinositol-4,5-bisphosphate → 1-phosphatidyl-1D-myo-inositol-4-phosphate + Pi  (nucleus)
   Genes: ocrl or LOC103397902 or LOC103396951 or inpp5b or synj1

89. HMR_8821
   1-phosphatidyl-1D-myo-inositol-4-phosphate + ATP → ADP + H+ + phosphatidylinositol-4,5-bisphosphate  (nucleus)
   Genes: LOC103388166 or LOC103394543 or pip5k1ca or pip5k1bb or LOC103395913 or pip5k1ba or LOC103397566 or pip5kl1

90. HMR_8818, EC 3.1.4.11
   H2O + phosphatidylinositol-4,5-bisphosphate → D-myo-inositol-1,4,5-trisphosphate + H+ + 1,2-diacylglycerol-LD-PI pool  (nucleus)
   Genes: plcb2 or plcg2 or plcb4b or LOC103381058 or LOC103382183 or plce1 or LOC103396221 or LOC103392750 or LOC103380431 or plcd4a or plcd4b or ENSCSEG00000017170 or LOC112486245 or plcd1a or ENSCSEG00000018098 or plcb3 or ENSCSEG00000021013

91. HMR_8823, EC 3.1.4.11
   1-phosphatidyl-1D-myo-inositol-4-phosphate + H2O → 1D-myo-inositol-1,4-bisphosphate + H+ + 1,2-diacylglycerol-LD-PI pool  (nucleus)
   Genes: LOC103381058 or ENSCSEG00000017170 or LOC112486245

92. HMR_8833, EC 3.1.4.11
   H2O + PI pool → H+ + inositol-1-phosphate + 1,2-diacylglycerol-LD-PI pool  (nucleus)
   Genes: LOC103381058 or ENSCSEG00000017170 or LOC112486245